Methylglyoxal Metabolism in Dickeya solani IPO 2222
Subsystem of EMBL GEMs Dickeya solani IPO 2222, a genome-scale metabolic model of Dickeya solani IPO 2222. It holds 6 reactions and 11 genes.
The model file names no subsystems; reactions are grouped by the subsystem or pathway that their identifiers have in BiGG, VMH, KEGG or MetaCyc, so a group may be only a fragment of its pathway.

1. Methylglyoxal synthase (MGSA), EC 4.2.3.3
   Dihydroxyacetone phosphate => Methylglyoxal + Phosphate  (cytosol)
   Genes: A4U42_RS02820 (can also be spontaneous)

2. Aldose reductase (methylglyoxal) (ALR2), EC 1.1.1.-
   H+ + Methylglyoxal + NADPH => Acetol + NADP+  (cytosol)
   Genes: dkgA or dkgB or A4U42_RS13770 or A4U42_RS19190

3. D-Lactaldehyde:NAD+ 1-oxidoreductase (LALDO2x), EC 1.1.1.79
   H+ + Methylglyoxal + NADH => D-Lactaldehyde + NAD+  (cytosol)
   Genes: A4U42_RS16615

4. Lacaldehyde reductase (R-propane-1,2-diol forming) (LCARR), EC 1.1.1.77
   H+ + D-Lactaldehyde + NADH <=> (R)-Propane-1,2-diol + NAD+  (cytosol)
   Genes: fucO

5. Lactoylglutathione lyase (LGTHL), EC 4.4.1.5
   Reduced glutathione + Methylglyoxal => (R)-S-Lactoylglutathione  (cytosol)
   Genes: A4U42_RS14040 or gloA

6. Hydroxyacylglutathione hydrolase (GLYOX), EC 3.1.2.6
   H2O + (R)-S-Lactoylglutathione => Reduced glutathione + H+ + D-Lactate  (cytosol)
   Genes: A4U42_RS00785 or gloB